Drug metabolism - other enzymes - Nipponia nippon (crested ibis)
KEGG pathway nni00983
Organism: Nipponia nippon (crested ibis) (Eukaryotes > Animals > Birds > other Neoaves)
Projected from a reference pathway through KEGG orthologs, so not all of it need apply to this organism.
Class: Metabolism > Xenobiotics biodegradation and metabolism

Reactions
Capecitabine (JAN/USP/INN) => 5'-Deoxy-5-fluorocytidine. Capecitabine + H2O <=> 5'-Deoxy-5-fluorocytidine + 1-Pentanol + CO2 (R08220, EC 3.1.1.1). Catalysed by carboxylesterase 1: 104013262; carboxylesterase 2: 104013261.
5'-Deoxy-5-fluorocytidine => Doxifluridine (JP19/INN). 5'-Deoxy-5-fluorocytidine + H2O <=> 5'-Deoxy-5-fluorouridine + Ammonia (R08221, EC 3.5.4.5). Catalysed by cytidine deaminase: CDA (104011212).
Fluorouracil (JP19/USP/INN) => 5,6-Dihydro-5-fluorouracil. 5-FU + NADPH + H+ <=> 5,6-Dihydro-5-fluorouracil + NADP+ (R08226, EC 1.3.1.2). Catalysed by dihydropyrimidine dehydrogenase (NADP+): DPYD (104015600).
5,6-Dihydro-5-fluorouracil => alpha-Fluoro-beta-ureidopropionic acid. 5,6-Dihydro-5-fluorouracil + H2O <=> alpha-Fluoro-beta-ureidopropionic acid (R08227, EC 3.5.2.2). Catalysed by dihydropyrimidinase: DPYS (104016454).
alpha-Fluoro-beta-ureidopropionic acid => alpha-Fluoro-beta-alanine. alpha-Fluoro-beta-ureidopropionic acid + H2O <=> alpha-Fluoro-beta-alanine + CO2 + Ammonia (R08228, EC 3.5.1.6). Catalysed by beta-ureidopropionase: UPB1 (104011487).
Fluorouracil (JP19/USP/INN) <=> 5-Fluorouridine. 5-FU + alpha-D-Ribose 1-phosphate <=> 5-Fluorouridine + Orthophosphate (R08229, EC 2.4.2.3). Catalysed by uridine phosphorylase: UPP2 (104012369), UPP1 (104018875).
5-Fluorouridine => 5-Fluorouridine monophosphate. 5-Fluorouridine + ATP <=> 5-Fluorouridine monophosphate + ADP (R08232, EC 2.7.1.48). Catalysed by uridine kinase: 104009150, UCK2 (104010382), UCKL1 (104020033), UCK1 (104023273).
5-Fluorouridine monophosphate => 5-Fluorouridine diphosphate. ATP + 5-Fluorouridine monophosphate <=> ADP + 5-Fluorouridine diphosphate (R11891, EC 2.7.4.14). Catalysed by UMP-CMP kinase: CMPK1 (104015529).
5-Fluorouridine diphosphate => 5-Fluorodeoxyuridine diphosphate. 5-Fluorodeoxyuridine diphosphate + Thioredoxin disulfide + H2O <=> 5-Fluorouridine diphosphate + Thioredoxin (R11893, EC 1.17.4.1). Catalysed by ribonucleoside-diphosphate reductase subunit M1: RRM1 (104014845); ribonucleoside-diphosphate reductase subunit M2: RRM2 (104013008), RRM2B (104016445).
5-Fluorodeoxyuridine diphosphate => 5-Fluorodeoxyuridine triphosphate. ATP + 5-Fluorodeoxyuridine diphosphate <=> ADP + 5-Fluorodeoxyuridine triphosphate (R11895, EC 2.7.4.6). Catalysed by nucleoside-diphosphate kinase: NME3 (104011385), NME7 (104014149), 104020694, 104020695.
5-Fluorodeoxyuridine triphosphate => 5-Fluorodeoxyuridine monophosphate. 5-Fluorodeoxyuridine triphosphate + H2O <=> 5-Fluorodeoxyuridine monophosphate + Diphosphate (R11896, EC 3.6.1.23). Catalysed by dUTP diphosphatase: DUT (104017132).
5-Fluorodeoxyuridine monophosphate => 5-Fluorodeoxyuridine diphosphate. ATP + 5-Fluorodeoxyuridine monophosphate <=> ADP + 5-Fluorodeoxyuridine diphosphate (R11892, EC 2.7.4.14). Catalysed by UMP-CMP kinase: CMPK1.
5-Fluorouridine diphosphate => 5-Fluorouridine triphosphate. ATP + 5-Fluorouridine diphosphate <=> ADP + 5-Fluorouridine triphosphate (R11894, EC 2.7.4.6). Catalysed by nucleoside-diphosphate kinase: NME3, NME7, 104020694, 104020695.
Floxuridine (USP/INN) => 5-Fluorodeoxyuridine monophosphate. 5-Fluorodeoxyuridine + ATP <=> 5-Fluorodeoxyuridine monophosphate + ADP (R08233, EC 2.7.1.21). Catalysed by thymidine kinase: TK2 (104013256), TK1 (104018620).
Fluorouracil (JP19/USP/INN) => 5-Fluorouridine monophosphate. 5-FU + 5-Phospho-alpha-D-ribose 1-diphosphate <=> 5-Fluorouridine monophosphate + Diphosphate (R08231, EC 2.4.2.10). Catalysed by uridine monophosphate synthetase: UMPS (104020273).
Mercaptopurine (INN) => 6-Thiourate. 6-Mercaptopurine + 2 H2O + 2 Oxygen <=> 6-Thiourate + 2 Hydrogen peroxide (R08235, EC 1.17.3.2). Catalysed by xanthine dehydrogenase/oxidase: XDH (104019267).
Mercaptopurine (INN) => 6-Methylmercaptopurine. 6-Mercaptopurine + S-Adenosyl-L-methionine <=> 6-Methylmercaptopurine + S-Adenosyl-L-homocysteine (R08236, EC 2.1.1.67). Catalysed by thiopurine S-methyltransferase: TPMT (104021881).
6-Methylmercaptopurine => 6-Methylthiopurine 5'-monophosphate ribonucleotide. 6-Methylmercaptopurine + 5-Phospho-alpha-D-ribose 1-diphosphate <=> 6-Methylthiopurine 5'-monophosphate ribonucleotide + Diphosphate (R08238, EC 2.4.2.8). Catalysed by hypoxanthine phosphoribosyltransferase: HPRT1 (104012961), 104014500.
Mercaptopurine (INN) => 6-Thioinosine-5'-monophosphate. 6-Mercaptopurine + 5-Phospho-alpha-D-ribose 1-diphosphate <=> 6-Thioinosine-5'-monophosphate + Diphosphate (R08237, EC 2.4.2.8). Catalysed by hypoxanthine phosphoribosyltransferase: HPRT1, 104014500.
6-Thioinosine-5'-monophosphate => 6-Methylthiopurine 5'-monophosphate ribonucleotide. 6-Thioinosine-5'-monophosphate + S-Adenosyl-L-methionine <=> 6-Methylthiopurine 5'-monophosphate ribonucleotide + S-Adenosyl-L-homocysteine (R08239, EC 2.1.1.67). Catalysed by thiopurine S-methyltransferase: TPMT.
6-Thioinosine-5'-monophosphate => 6-Thioxanthine 5'-monophosphate. 6-Thioinosine-5'-monophosphate + NAD+ + H2O <=> 6-Thioxanthine 5'-monophosphate + NADH + H+ (R08240, EC 1.1.1.205). Catalysed by IMP dehydrogenase: IMPDH2 (104016982).
6-Thioxanthine 5'-monophosphate => 6-Thioguanosine monophosphate. 6-Thioxanthine 5'-monophosphate + ATP + L-Glutamine + H2O <=> 6-Thioguanosine monophosphate + AMP + Diphosphate + L-Glutamate (R08244, EC 6.3.5.2). Catalysed by GMP synthase (glutamine-hydrolysing): GMPS (104011590).
6-Thioguanosine monophosphate => 6-Methylthioguanosine monophosphate. 6-Thioguanosine monophosphate + S-Adenosyl-L-methionine <=> 6-Methylthioguanosine monophosphate + S-Adenosyl-L-homocysteine (R08246, EC 2.1.1.67). Catalysed by thiopurine S-methyltransferase: TPMT.
6-Mercaptopurine ribonucleoside triphosphate => 6-Thioinosine-5'-monophosphate. 6-Mercaptopurine ribonucleoside triphosphate + H2O <=> 6-Thioinosine-5'-monophosphate + Diphosphate (R08243, EC 3.6.1.66). Catalysed by XTP/dITP diphosphohydrolase: ITPA (104010440).
Tioguanine (INN) => 6-Thioguanosine monophosphate. Thioguanine + 5-Phospho-alpha-D-ribose 1-diphosphate <=> 6-Thioguanosine monophosphate + Diphosphate (R08245, EC 2.4.2.8). Catalysed by hypoxanthine phosphoribosyltransferase: HPRT1, 104014500.
Isoniazid (JP19/USP/INN) => N-Acetylisoniazid. Acetyl-CoA + Isoniazid <=> CoA + N-Acetylisoniazid (R08248, EC 2.3.1.5). Catalysed by arylamine N-acetyltransferase: 104014602, 104014613, 104014733.
N-Acetylisoniazid => Isonicotinic acid + Acetylhydrazine. N-Acetylisoniazid + H2O <=> Acetylhydrazine + Isonicotinic acid (R08249, EC 3.1.1.1). Catalysed by carboxylesterase 1: 104013262.
Acetylhydrazine => N,N'-Diacetylhydrazine. Acetyl-CoA + Acetylhydrazine <=> CoA + N,N'-Diacetylhydrazine (R08250, EC 2.3.1.5). Catalysed by arylamine N-acetyltransferase: 104014602, 104014613, 104014733.
Hydrazine => Acetylhydrazine. Acetyl-CoA + Hydrazine <=> CoA + Acetylhydrazine (R11902, EC 2.3.1.5). Catalysed by arylamine N-acetyltransferase: 104014602, 104014613, 104014733.
Hepatotoxins => R-S-Glutathione. Hepatotoxins + Glutathione <=> R-S-Glutathione (R11905, EC 2.5.1.18). Catalysed by glutathione S-transferase: 104009373, 104009374, 104009375, 104009376, 104009731, MGST3 (104010386), 104011432, 104011482, MGST2 (104015946), MGST1 (104017949), 104022320.
Isoniazid (JP19/USP/INN) => Hydrazine + Isonicotinic acid. Isoniazid + H2O <=> Isonicotinic acid + Hydrazine (R08251, EC 3.1.1.1). Catalysed by carboxylesterase 1: 104013262.
Irinotecan (INN) => SN-38. Irinotecan + H2O <=> SN-38 + 1,4'-Bipiperidine-1'-carboxylic acid (R08255, EC 3.1.1.1). Catalysed by carboxylesterase 1: 104013262; carboxylesterase 2: 104013261.
SN-38 => SN38 glucuronide. SN-38 + UDP-glucuronate <=> SN38 glucuronide + UDP (R08259, EC 2.4.1.17). Catalysed by glucuronosyltransferase: 104010044, 104010258, 104021146.
SN38 glucuronide => SN-38. SN38 glucuronide + H2O <=> SN-38 + D-Glucuronate (R08260, EC 3.2.1.31). Catalysed by beta-glucuronidase: GUSB (104016092).
NPC => SN-38. NPC + H2O <=> SN-38 + 4-Amino-1-piperidinecarboxylic acid (R08258, EC 3.1.1.1). Catalysed by carboxylesterase 1: 104013262; carboxylesterase 2: 104013261.
Isoniazid (JP19/USP/INN) => Isonicotinoyl radical. Isoniazid + Hydrogen peroxide <=> Isonicotinoyl radical + Diimine + 2 H2O (R11906, EC 1.11.2.2). Catalysed by myeloperoxidase: LPO (104012465).

Compounds on the reference map, across all species
NAD+; NADP+; R-S-Glutathione; 6-Mercaptopurine; 5-Fluorodeoxyuridine monophosphate; 6-Thioinosine-5'-monophosphate; Hydrazine; Fluoroacetate; Azathioprine; Isoniazid; Isonicotinic acid; Acetylhydrazine; N-Acetylisoniazid; Thioguanine; 5-FU; SN-38; SN38 glucuronide; 5-Fluorodeoxyuridine; Capecitabine; Tegafur; 5'-Deoxy-5-fluorouridine; Carmofur; APC; NPC; 6-Thiourate; 6-Methylmercaptopurine; 6-Methylthiopurine 5'-monophosphate ribonucleotide; 6-Mercaptopurine ribonucleoside 5'-diphosphate; 6-Mercaptopurine ribonucleoside triphosphate; 6-Thioxanthine 5'-monophosphate; 6-Thioguanosine monophosphate; 6-Methylthioguanosine monophosphate; 1-Methyl-4-nitroimidazole; N,N'-Diacetylhydrazine; Isonicotinylglycine; Isoniazid pyruvate; Isoniazid alpha-ketoglutaric acid; 5,6-Dihydro-5-fluorouracil; alpha-Fluoro-beta-ureidopropionic acid; alpha-Fluoro-beta-alanine; 5-Fluorouridine; 5-Fluorouridine monophosphate; 5'-Deoxy-5-fluorocytidine; Irinotecan; 5-Fluorouridine diphosphate; 5-Fluorouridine triphosphate; 5-Fluorodeoxyuridine diphosphate; 5-Fluorodeoxyuridine triphosphate; Isonicotinoyl radical; Hepatotoxins; Isonicotinoyl-NAD adduct; Isonicotinoyl-NADP adduct
